RNA polymerase in Aminithiophilus ramosus J.5.4.2-T.3.5.2

Genome GCF_018069705.1 (Synergistota); 7 of 16 orthologous groups present.

- RpoA, DNA-directed RNA polymerase, alpha subunit/40 kD subunit (COG0202): KAR29_RS08995 (WP_274372666.1, 330 aa)
- RpoB, DNA-directed RNA polymerase, beta subunit/140 kD subunit (COG0085): KAR29_RS09170 (WP_274372701.1, 1209 aa), KAR29_RS12590 (WP_274373338.1, 1537 aa)
- RpoC, DNA-directed RNA polymerase, beta' subunit/160 kD subunit (COG0086): KAR29_RS09165 (WP_274372700.1, 1667 aa), KAR29_RS12590 (WP_274373338.1, 1537 aa)
- RpoD, DNA-directed RNA polymerase, sigma subunit (sigma70/sigma32) (COG0568): KAR29_RS09365 (WP_274372736.1, 387 aa)
- RpoE, DNA-directed RNA polymerase specialized sigma subunit, sigma24 family (COG1595): KAR29_RS07405 (WP_274372373.1, 183 aa), KAR29_RS11415 (WP_274373108.1, 161 aa)
- RpoN, DNA-directed RNA polymerase specialized sigma subunit, sigma54 homolog (COG1508): KAR29_RS08150 (WP_274372507.1, 400 aa)
- FliA, DNA-directed RNA polymerase specialized sigma subunit (COG1191): KAR29_RS09790 (WP_274372810.1, 247 aa)
Not found in this genome: RpoE (COG3343), RpoEps (COG5503), RpoF (COG1460), RpoZ (COG1758), RPB5 (COG2012), RPB7 (COG1095), RPB9 (COG1594), RPB11 (COG1761), RPC10 (COG1996)
